7,8-dihydroneopterin triphosphate biosynthesis in Psychrobacillus vulpis

Class: Cofactor biosynthesis. Proteins placed by automatic annotation (unreviewed entries).

Sub-pathway: 7,8-dihydroneopterin triphosphate from GTP
Step 1 of 1: GTP cyclohydrolase I (EC 3.5.4.16). Genes: folE (FG384_11230, A0A544TQQ6)
  GTP + H2O = 7,8-dihydroneopterin 3'-triphosphate + formate + H(+) [RHEA:17473]
